DTMP biosynthesis via salvage pathway in Pacificibacter marinus

Class: Pyrimidine metabolism. Proteins placed by automatic annotation (unreviewed entries).

Sub-pathway: dTMP from thymine
Step 1 of 2: thymidine phosphorylase (EC 2.4.2.4); pyrimidine-nucleoside phosphorylase (EC 2.4.2.2). Genes: deoA (PAM7971_00193, A0A1Y5RFH7)
  thymidine + phosphate = 2-deoxy-alpha-D-ribose 1-phosphate + thymine [RHEA:16037]
